Sulfur relay system - Anopheles gambiae (malaria mosquito)
KEGG pathway aga04122
Organism: Anopheles gambiae (malaria mosquito) (Eukaryotes > Animals > Insects > Diptera)
Genes are placed on KEGG's reference pathway by orthology. The organism may not use every step.
Class: Genetic Information Processing > Folding, sorting and degradation

[Interactions and regulation (reference wiring, genes placed by orthology)]
Ctu1 activates Ctu2.
Nfs1 activates Uba4.
Urm1 activates Uba4.
Mocs2B binds Uba4 and Mocs2A.

[Genes]
Nfs1 (1280047): cysteine desulfurase, mitochondrial [K04487; EC 2.8.1.7]
Urm1 (1276492): ubiquitin-related modifier 1 homolog [K12161]
Uba4 (1281438): adenylyltransferase and sulfurtransferase MOCS3 [K11996; EC 2.7.7.80, 2.8.1.11]
Ctu1 (1274928): cytoplasmic tRNA 2-thiolation protein 1 [K14168; EC 2.7.7.-]
Ctu2 (4576742): cytoplasmic tRNA 2-thiolation protein 2 [K14169]
Mocs2A (3290998): molybdopterin synthase sulfur carrier subunit [K21232]
Mocs2B (11175460): molybdopterin synthase catalytic subunit [K03635; EC 2.8.1.12]
